Oryza sativa japonica Nipponbare: enzymatic reactions outside pathways, EC 2.7 (part 2 of 6)

Source: RiceCyc

Reactions (part 2 of 6):
   (continued) LOC_Os05g40440.1 (LOC_OS05G40440.1), LOC_Os05g40470.1 (LOC_OS05G40470.1), LOC_Os05g40870.1 (LOC_OS05G40870.1), LOC_Os05g41700.1 (LOC_OS05G41700.1), LOC_Os05g41720.1 (LOC_OS05G41720.1), LOC_Os05g42320.1 (LOC_OS05G42320.1), LOC_Os05g42370.1 (LOC_OS05G42370.1), LOC_Os05g42960.1 (LOC_OS05G42960.1), LOC_Os05g43410.1 (LOC_OS05G43410.1), LOC_Os05g43730.1 (LOC_OS05G43730.1), LOC_Os05g44880.1 (LOC_OS05G44880.1), LOC_Os05g45160.1 (LOC_OS05G45160.1), LOC_Os05g45620.1 (LOC_OS05G45620.1), LOC_Os05g45800.1 (LOC_OS05G45800.1), LOC_Os05g48910.1 (LOC_OS05G48910.1), LOC_Os05g49570.1 (LOC_OS05G49570.1), LOC_Os05g49710.1 (LOC_OS05G49710.1), LOC_Os05g49870.1 (LOC_OS05G49870.1), LOC_Os01g51650.1 (LOC_OS01G51650.1), LOC_Os05g51320.1 (LOC_OS05G51320.1), LOC_Os04g01620.1 (LOC_OS04G01620.1), LOC_Os04g02300.1 (LOC_OS04G02300.1), LOC_Os04g02710.1 (LOC_OS04G02710.1), LOC_Os04g03120.1 (LOC_OS04G03120.1), LOC_Os04g03450.1 (LOC_OS04G03450.1), LOC_Os04g03560.1 (LOC_OS04G03560.1), LOC_Os04g03790.1 (LOC_OS04G03790.1), LOC_Os04g04720.1 (LOC_OS04G04720.1), LOC_Os04g04940.1 (LOC_OS04G04940.1), LOC_Os04g05370.1 (LOC_OS04G05370.1), LOC_Os04g06820.1 (LOC_OS04G06820.1), LOC_Os04g06870.1 (LOC_OS04G06870.1), LOC_Os04g07090.1 (LOC_OS04G07090.1), LOC_Os04g07580.1 (LOC_OS04G07580.1), LOC_Os04g07670.1 (LOC_OS04G07670.1), LOC_Os04g07740.1 (LOC_OS04G07740.1), LOC_Os04g08400.1 (LOC_OS04G08400.1), LOC_Os04g08440.1 (LOC_OS04G08440.1), LOC_Os04g09840.1 (LOC_OS04G09840.1), LOC_Os04g09930.1 (LOC_OS04G09930.1), LOC_Os04g10280.1 (LOC_OS04G10280.1), LOC_Os04g10900.1 (LOC_OS04G10900.1), LOC_Os04g11004.1 (LOC_OS04G11004.1), LOC_Os04g11090.1 (LOC_OS04G11090.1), LOC_Os04g11300.1 (LOC_OS04G11300.1), LOC_Os04g11490.1 (LOC_OS04G11490.1), LOC_Os04g11540.1 (LOC_OS04G11540.1), LOC_Os04g12040.1 (LOC_OS04G12040.1), LOC_Os04g12440.1 (LOC_OS04G12440.1), LOC_Os04g12760.1 (LOC_OS04G12760.1), LOC_Os04g13110.1 (LOC_OS04G13110.1), LOC_Os04g13320.1 (LOC_OS04G13320.1), LOC_Os04g14400.1 (LOC_OS04G14400.1), LOC_Os04g14580.1 (LOC_OS04G14580.1), LOC_Os04g14830.1 (LOC_OS04G14830.1), LOC_Os04g14860.1 (LOC_OS04G14860.1), LOC_Os04g16150.1 (LOC_OS04G16150.1), LOC_Os04g16170.1 (LOC_OS04G16170.1), LOC_Os04g16300.1 (LOC_OS04G16300.1), LOC_Os04g16950.1 (LOC_OS04G16950.1), LOC_Os04g16990.1 (LOC_OS04G16990.1), LOC_Os04g17440.1 (LOC_OS04G17440.1), LOC_Os04g17560.1 (LOC_OS04G17560.1), LOC_Os04g17760.1 (LOC_OS04G17760.1), LOC_Os04g17840.1 (LOC_OS04G17840.1), LOC_Os04g17850.1 (LOC_OS04G17850.1), LOC_Os04g17890.1 (LOC_OS04G17890.1), LOC_Os04g17940.1 (LOC_OS04G17940.1), LOC_Os04g18400.1 (LOC_OS04G18400.1), LOC_Os04g18410.1 (LOC_OS04G18410.1), LOC_Os04g18900.1 (LOC_OS04G18900.1), LOC_Os04g18980.1 (LOC_OS04G18980.1), LOC_Os04g19260.1 (LOC_OS04G19260.1), LOC_Os04g19720.1 (LOC_OS04G19720.1), LOC_Os04g19770.1 (LOC_OS04G19770.1), LOC_Os04g20350.1 (LOC_OS04G20350.1), LOC_Os04g20760.1 (LOC_OS04G20760.1), LOC_Os04g20890.1 (LOC_OS04G20890.1), LOC_Os04g20940.1 (LOC_OS04G20940.1), LOC_Os04g21310.1 (LOC_OS04G21310.1), LOC_Os04g21690.1 (LOC_OS04G21690.1), LOC_Os04g22110.1 (LOC_OS04G22110.1), LOC_Os04g22500.1 (LOC_OS04G22500.1), LOC_Os04g22570.1 (LOC_OS04G22570.1), LOC_Os04g22990.1 (LOC_OS04G22990.1), LOC_Os04g23020.1 (LOC_OS04G23020.1), LOC_Os04g24370.1 (LOC_OS04G24370.1), LOC_Os04g24650.1 (LOC_OS04G24650.1), LOC_Os04g25090.1 (LOC_OS04G25090.1), LOC_Os04g25600.1 (LOC_OS04G25600.1), LOC_Os04g25780.1 (LOC_OS04G25780.1), LOC_Os04g25890.1 (LOC_OS04G25890.1), LOC_Os04g26340.1 (LOC_OS04G26340.1), LOC_Os04g26570.1 (LOC_OS04G26570.1), LOC_Os04g27230.1 (LOC_OS04G27230.1), LOC_Os04g27360.1 (LOC_OS04G27360.1), LOC_Os04g27420.1 (LOC_OS04G27420.1), LOC_Os04g27520.1 (LOC_OS04G27520.1), LOC_Os04g27610.1 (LOC_OS04G27610.1), LOC_Os04g27630.1 (LOC_OS04G27630.1), LOC_Os04g27890.1 (LOC_OS04G27890.1), LOC_Os04g28560.1 (LOC_OS04G28560.1), LOC_Os04g29140.1 (LOC_OS04G29140.1), LOC_Os04g29270.1 (LOC_OS04G29270.1), LOC_Os04g29350.1 (LOC_OS04G29350.1), LOC_Os04g29469.1 (LOC_OS04G29469.1), LOC_Os04g29520.1 (LOC_OS04G29520.1), LOC_Os04g29870.1 (LOC_OS04G29870.1), LOC_Os04g30300.1 (LOC_OS04G30300.1), LOC_Os04g31500.1 (LOC_OS04G31500.1), LOC_Os04g31860.1 (LOC_OS04G31860.1), LOC_Os04g31984.1 (LOC_OS04G31984.1), LOC_Os04g32730.1 (LOC_OS04G32730.1), LOC_Os04g32770.1 (LOC_OS04G32770.1), LOC_Os04g33120.1 (LOC_OS04G33120.1), LOC_Os04g33800.1 (LOC_OS04G33800.1), LOC_Os04g34110.1 (LOC_OS04G34110.1), LOC_Os04g34190.1 (LOC_OS04G34190.1), LOC_Os04g34400.1 (LOC_OS04G34400.1), LOC_Os04g35330.1 (LOC_OS04G35330.1), LOC_Os04g35640.1 (LOC_OS04G35640.1), LOC_Os01g54160.1 (LOC_OS01G54160.1), LOC_Os04g35950.1 (LOC_OS04G35950.1), LOC_Os01g54270.1 (LOC_OS01G54270.1), LOC_Os04g39400.1 (LOC_OS04G39400.1), LOC_Os04g39710.1 (LOC_OS04G39710.1), LOC_Os04g39730.1 (LOC_OS04G39730.1), LOC_Os04g39740.1 (LOC_OS04G39740.1), LOC_Os04g39990.1 (LOC_OS04G39990.1), LOC_Os04g43250.1 (LOC_OS04G43250.1), LOC_Os04g44370.1 (LOC_OS04G44370.1), LOC_Os04g44480.1 (LOC_OS04G44480.1), LOC_Os04g44960.1 (LOC_OS04G44960.1), LOC_Os04g45360.1 (LOC_OS04G45360.1), LOC_Os04g45420.1 (LOC_OS04G45420.1), LOC_Os04g45540.1 (LOC_OS04G45540.1), LOC_Os04g45770.1 (LOC_OS04G45770.1), LOC_Os04g47560.1 (LOC_OS04G47560.1), LOC_Os04g47660.1 (LOC_OS04G47660.1), LOC_Os04g47740.1 (LOC_OS04G47740.1), LOC_Os04g48240.1 (LOC_OS04G48240.1), LOC_Os04g49020.1 (LOC_OS04G49020.1), LOC_Os01g54660.1 (LOC_OS01G54660.1), LOC_Os04g49300.1 (LOC_OS04G49300.1), LOC_Os01g54690.1 (LOC_OS01G54690.1), LOC_Os04g50000.1 (LOC_OS04G50000.1), LOC_Os04g50192.1 (LOC_OS04G50192.1), LOC_Os04g50830.1 (LOC_OS04G50830.1), LOC_Os04g51230.1 (LOC_OS04G51230.1), LOC_Os04g51540.1 (LOC_OS04G51540.1), LOC_Os04g51590.1 (LOC_OS04G51590.1), LOC_Os04g51750.1 (LOC_OS04G51750.1), LOC_Os04g53870.1 (LOC_OS04G53870.1), LOC_Os04g54700.1 (LOC_OS04G54700.1), LOC_Os04g55879.1 (LOC_OS04G55879.1), LOC_Os04g57110.1 (LOC_OS04G57110.1), LOC_Os04g57460.1 (LOC_OS04G57460.1), LOC_Os04g58450.1 (LOC_OS04G58450.1), LOC_Os04g59100.1 (LOC_OS04G59100.1), LOC_Os03g01040.1 (LOC_OS03G01040.1), LOC_Os03g01080.1 (LOC_OS03G01080.1), LOC_Os03g02350.1 (LOC_OS03G02350.1), LOC_Os01g55910.1 (LOC_OS01G55910.1), LOC_Os03g05010.1 (LOC_OS03G05010.1), LOC_Os03g05350.1 (LOC_OS03G05350.1), LOC_Os03g05400.1 (LOC_OS03G05400.1), LOC_Os03g05960.1 (LOC_OS03G05960.1), LOC_Os03g06110.1 (LOC_OS03G06110.1), LOC_Os03g06260.1 (LOC_OS03G06260.1), LOC_Os03g06560.1 (LOC_OS03G06560.1), LOC_Os03g07030.1 (LOC_OS03G07030.1), LOC_Os03g07050.1 (LOC_OS03G07050.1), LOC_Os03g07770.1 (LOC_OS03G07770.1), LOC_Os03g10000.1 (LOC_OS03G10000.1), LOC_Os03g12310.1 (LOC_OS03G12310.1), LOC_Os03g13320.1 (LOC_OS03G13320.1), LOC_Os03g13350.1 (LOC_OS03G13350.1), LOC_Os03g13900.1 (LOC_OS03G13900.1), LOC_Os03g15620.1 (LOC_OS03G15620.1), LOC_Os03g16310.1 (LOC_OS03G16310.1), LOC_Os03g17160.1 (LOC_OS03G17160.1), LOC_Os01g57790.1 (LOC_OS01G57790.1), LOC_Os03g20050.1 (LOC_OS03G20050.1), LOC_Os03g22090.1 (LOC_OS03G22090.1), LOC_Os03g22850.1 (LOC_OS03G22850.1), LOC_Os03g24000.1 (LOC_OS03G24000.1), LOC_Os03g24110.1 (LOC_OS03G24110.1), LOC_Os03g24780.1 (LOC_OS03G24780.1), LOC_Os03g25590.1 (LOC_OS03G25590.1), LOC_Os03g26020.1 (LOC_OS03G26020.1), LOC_Os03g27140.1 (LOC_OS03G27140.1), LOC_Os03g28370.1 (LOC_OS03G28370.1), LOC_Os03g29085.1 (LOC_OS03G29085.1), LOC_Os03g29224.1 (LOC_OS03G29224.1), LOC_Os03g29440.1 (LOC_OS03G29440.1), LOC_Os03g30350.1 (LOC_OS03G30350.1), LOC_Os03g30360.1 (LOC_OS03G30360.1), LOC_Os03g30990.1 (LOC_OS03G30990.1), LOC_Os03g32730.1 (LOC_OS03G32730.1), LOC_Os03g33042.1 (LOC_OS03G33042.1), LOC_Os03g33160.1 (LOC_OS03G33160.1), LOC_Os03g33230.1 (LOC_OS03G33230.1), LOC_Os03g33500.1 (LOC_OS03G33500.1), LOC_Os03g33760.1 (LOC_OS03G33760.1), LOC_Os03g35326.1 (LOC_OS03G35326.1), LOC_Os03g35390.1 (LOC_OS03G35390.1), LOC_Os03g35540.1 (LOC_OS03G35540.1), LOC_Os03g36000.1 (LOC_OS03G36000.1), LOC_Os03g36660.1 (LOC_OS03G36660.1), LOC_Os03g37394.1 (LOC_OS03G37394.1), LOC_Os03g37500.1 (LOC_OS03G37500.1), LOC_Os03g38284.1 (LOC_OS03G38284.1), LOC_Os03g38570.1 (LOC_OS03G38570.1), LOC_Os03g38764.1 (LOC_OS03G38764.1), LOC_Os03g39284.1 (LOC_OS03G39284.1), LOC_Os03g39590.1 (LOC_OS03G39590.1), LOC_Os03g39780.1 (LOC_OS03G39780.1), LOC_Os03g39920.1 (LOC_OS03G39920.1), LOC_Os03g40560.1 (LOC_OS03G40560.1), LOC_Os03g40970.1 (LOC_OS03G40970.1), LOC_Os03g41980.1 (LOC_OS03G41980.1), LOC_Os01g59230.1 (LOC_OS01G59230.1), LOC_Os03g43040.1 (LOC_OS03G43040.1), LOC_Os03g44390.1 (LOC_OS03G44390.1), LOC_Os03g46220.1 (LOC_OS03G46220.1), LOC_Os03g46970.1 (LOC_OS03G46970.1), LOC_Os03g47600.1 (LOC_OS03G47600.1), LOC_Os03g47840.1 (LOC_OS03G47840.1), LOC_Os03g48340.1 (LOC_OS03G48340.1), LOC_Os03g48674.1 (LOC_OS03G48674.1), LOC_Os03g49100.1 (LOC_OS03G49100.1), LOC_Os03g51310.1 (LOC_OS03G51310.1), LOC_Os03g51780.1 (LOC_OS03G51780.1), LOC_Os03g52190.1 (LOC_OS03G52190.1), LOC_Os03g52810.1 (LOC_OS03G52810.1), LOC_Os03g52950.1 (LOC_OS03G52950.1), LOC_Os01g60480.1 (LOC_OS01G60480.1), LOC_Os03g53430.1 (LOC_OS03G53430.1), LOC_Os01g60620.1 (LOC_OS01G60620.1), LOC_Os03g53810.1 (LOC_OS03G53810.1), LOC_Os03g54960.1 (LOC_OS03G54960.1), LOC_Os03g56910.1 (LOC_OS03G56910.1), LOC_Os03g57480.1 (LOC_OS03G57480.1), LOC_Os03g59410.1 (LOC_OS03G59410.1), LOC_Os03g59500.1 (LOC_OS03G59500.1), LOC_Os01g61660.1 (LOC_OS01G61660.1), LOC_Os03g60670.1 (LOC_OS03G60670.1), LOC_Os03g61190.1 (LOC_OS03G61190.1), LOC_Os03g61400.1 (LOC_OS03G61400.1), LOC_Os03g63790.1 (LOC_OS03G63790.1), LOC_Os03g63830.1 (LOC_OS03G63830.1), LOC_Os02g01390.1 (LOC_OS02G01390.1), LOC_Os02g02100.1 (LOC_OS02G02100.1), LOC_Os02g04150.1 (LOC_OS02G04150.1), LOC_Os02g05160.1 (LOC_OS02G05160.1), LOC_Os02g05220.1 (LOC_OS02G05220.1), LOC_Os02g05560.1 (LOC_OS02G05560.1), LOC_Os02g06750.1 (LOC_OS02G06750.1), LOC_Os02g07380.1 (LOC_OS02G07380.1), LOC_Os01g63100.1 (LOC_OS01G63100.1), LOC_Os02g10340.1 (LOC_OS02G10340.1), LOC_Os02g12620.1 (LOC_OS02G12620.1), LOC_Os02g12980.1 (LOC_OS02G12980.1), LOC_Os02g14220.1 (LOC_OS02G14220.1), LOC_Os02g14580.1 (LOC_OS02G14580.1), LOC_Os02g15190.1 (LOC_OS02G15190.1), LOC_Os02g15630.1 (LOC_OS02G15630.1), LOC_Os02g16010.1 (LOC_OS02G16010.1), LOC_Os02g16950.1 (LOC_OS02G16950.1), LOC_Os02g16980.1 (LOC_OS02G16980.1), LOC_Os02g17430.1 (LOC_OS02G17430.1), LOC_Os02g17820.1 (LOC_OS02G17820.1), LOC_Os02g17980.1 (LOC_OS02G17980.1), LOC_Os01g63610.1 (LOC_OS01G63610.1), LOC_Os02g18290.1 (LOC_OS02G18290.1), LOC_Os01g63650.1 (LOC_OS01G63650.1), LOC_Os02g18560.1 (LOC_OS02G18560.1), LOC_Os02g18740.1 (LOC_OS02G18740.1), LOC_Os02g19720.1 (LOC_OS02G19720.1), LOC_Os02g20220.1 (LOC_OS02G20220.1), LOC_Os02g20630.1 (LOC_OS02G20630.1), LOC_Os02g20800.1 (LOC_OS02G20800.1), LOC_Os02g21140.1 (LOC_OS02G21140.1), LOC_Os02g21840.1 (LOC_OS02G21840.1), LOC_Os02g22040.1 (LOC_OS02G22040.1), LOC_Os02g22410.1 (LOC_OS02G22410.1), LOC_Os02g22720.1 (LOC_OS02G22720.1), LOC_Os02g23820.1 (LOC_OS02G23820.1), LOC_Os02g23821.1 (LOC_OS02G23821.1), LOC_Os02g24150.1 (LOC_OS02G24150.1), LOC_Os02g24550.1 (LOC_OS02G24550.1), LOC_Os02g24570.1 (LOC_OS02G24570.1), LOC_Os02g24730.1 (LOC_OS02G24730.1), LOC_Os02g24790.1 (LOC_OS02G24790.1), LOC_Os02g25710.1 (LOC_OS02G25710.1), LOC_Os02g25810.1 (LOC_OS02G25810.1), LOC_Os02g25930.1 (LOC_OS02G25930.1), LOC_Os02g25970.1 (LOC_OS02G25970.1), LOC_Os02g26110.1 (LOC_OS02G26110.1), LOC_Os02g26920.1 (LOC_OS02G26920.1), LOC_Os02g27230.1 (LOC_OS02G27230.1), LOC_Os02g27720.1 (LOC_OS02G27720.1), LOC_Os02g29630.1 (LOC_OS02G29630.1), LOC_Os01g64600.1 (LOC_OS01G64600.1), LOC_Os02g29820.1 (LOC_OS02G29820.1), LOC_Os02g29880.1 (LOC_OS02G29880.1), LOC_Os02g30130.1 (LOC_OS02G30130.1), LOC_Os02g30160.1 (LOC_OS02G30160.1), LOC_Os02g30510.1 (LOC_OS02G30510.1), LOC_Os02g31120.1 (LOC_OS02G31120.1), LOC_Os02g32880.1 (LOC_OS02G32880.1), LOC_Os02g33530.1 (LOC_OS02G33530.1), LOC_Os02g36050.1 (LOC_OS02G36050.1), LOC_Os02g37840.1 (LOC_OS02G37840.1), LOC_Os01g66090.1 (LOC_OS01G66090.1), LOC_Os02g38380.1 (LOC_OS02G38380.1), LOC_Os02g38520.1 (LOC_OS02G38520.1), LOC_Os02g38660.1 (LOC_OS02G38660.1), LOC_Os02g39110.1 (LOC_OS02G39110.1), LOC_Os02g39860.1 (LOC_OS02G39860.1), LOC_Os02g40310.1 (LOC_OS02G40310.1), LOC_Os02g40390.1 (LOC_OS02G40390.1), LOC_Os02g41702.1 (LOC_OS02G41702.1), LOC_Os02g42180.1 (LOC_OS02G42180.1), LOC_Os02g42420.1 (LOC_OS02G42420.1), LOC_Os02g42830.1 (LOC_OS02G42830.1), LOC_Os02g43260.1 (LOC_OS02G43260.1), LOC_Os02g44070.1 (LOC_OS02G44070.1), LOC_Os02g44124.1 (LOC_OS02G44124.1), LOC_Os02g44410.1 (LOC_OS02G44410.1), LOC_Os02g44440.1 (LOC_OS02G44440.1), LOC_Os02g46000.1 (LOC_OS02G46000.1), LOC_Os02g46040.1 (LOC_OS02G46040.1), LOC_Os01g66790.1 (LOC_OS01G66790.1), LOC_Os02g47270.1 (LOC_OS02G47270.1), LOC_Os02g47380.1 (LOC_OS02G47380.1), LOC_Os02g48260.1 (LOC_OS02G48260.1), LOC_Os02g48420.1 (LOC_OS02G48420.1), LOC_Os02g51200.1 (LOC_OS02G51200.1), LOC_Os02g51240.1 (LOC_OS02G51240.1), LOC_Os02g51520.1 (LOC_OS02G51520.1), LOC_Os02g52090.1 (LOC_OS02G52090.1), LOC_Os02g52100.1 (LOC_OS02G52100.1), LOC_Os02g52520.1 (LOC_OS02G52520.1), LOC_Os02g53470.1 (LOC_OS02G53470.1), LOC_Os02g53550.1 (LOC_OS02G53550.1), LOC_Os02g54210.1 (LOC_OS02G54210.1), LOC_Os02g56060.1 (LOC_OS02G56060.1), LOC_Os02g56640.1 (LOC_OS02G56640.1), LOC_Os02g57230.1 (LOC_OS02G57230.1), LOC_Os01g68350.1 (LOC_OS01G68350.1), LOC_Os02g58770.1 (LOC_OS02G58770.1), LOC_Os01g01270.1 (LOC_OS01G01270.1), LOC_Os01g02650.1 (LOC_OS01G02650.1), LOC_Os01g02740.1 (LOC_OS01G02740.1), LOC_Os01g03610.1 (LOC_OS01G03610.1), LOC_Os01g03780.1 (LOC_OS01G03780.1), LOC_Os01g04780.1 (LOC_OS01G04780.1), LOC_Os01g06530.1 (LOC_OS01G06530.1), LOC_Os01g07860.1 (LOC_OS01G07860.1), LOC_Os01g08250.1 (LOC_OS01G08250.1), LOC_Os01g10720.1 (LOC_OS01G10720.1), LOC_Os01g12360.1 (LOC_OS01G12360.1), LOC_Os01g12590.1 (LOC_OS01G12590.1), LOC_Os12g02900.1 (LOC_OS12G02900.1), LOC_Os12g03010.1 (LOC_OS12G03010.1), LOC_Os01g74230.1 (LOC_OS01G74230.1), LOC_Os12g04050.1 (LOC_OS12G04050.1), LOC_Os12g04840.1 (LOC_OS12G04840.1), LOC_Os12g04970.1 (LOC_OS12G04970.1), LOC_Os12g06360.1 (LOC_OS12G06360.1), LOC_Os01g13620.1 (LOC_OS01G13620.1), LOC_Os12g06710.1 (LOC_OS12G06710.1), LOC_Os01g13820.1 (LOC_OS01G13820.1), LOC_Os01g13890.1 (LOC_OS01G13890.1), LOC_Os01g13970.1 (LOC_OS01G13970.1), LOC_Os12g08330.1 (LOC_OS12G08330.1), LOC_Os12g08450.1 (LOC_OS12G08450.1), LOC_Os12g08880.1 (LOC_OS12G08880.1), LOC_Os12g09530.1 (LOC_OS12G09530.1), LOC_Os01g14490.1 (LOC_OS01G14490.1), LOC_Os12g09800.1 (LOC_OS12G09800.1), LOC_Os12g09840.1 (LOC_OS12G09840.1), LOC_Os12g09990.1 (LOC_OS12G09990.1), LOC_Os12g11020.1 (LOC_OS12G11020.1), LOC_Os12g11130.1 (LOC_OS12G11130.1), LOC_Os12g11760.1 (LOC_OS12G11760.1), LOC_Os12g11900.1 (LOC_OS12G11900.1), LOC_Os12g12700.1 (LOC_OS12G12700.1), LOC_Os12g13060.1 (LOC_OS12G13060.1), LOC_Os12g14250.1 (LOC_OS12G14250.1), LOC_Os12g14900.1 (LOC_OS12G14900.1), LOC_Os12g15110.1 (LOC_OS12G15110.1), LOC_Os12g15350.1 (LOC_OS12G15350.1), LOC_Os12g15570.1 (LOC_OS12G15570.1), LOC_Os12g15700.1 (LOC_OS12G15700.1), LOC_Os12g15780.1 (LOC_OS12G15780.1), LOC_Os12g15870.1 (LOC_OS12G15870.1), LOC_Os12g15900.1 (LOC_OS12G15900.1), LOC_Os12g16340.1 (LOC_OS12G16340.1), LOC_Os12g16450.1 (LOC_OS12G16450.1), LOC_Os12g16750.1 (LOC_OS12G16750.1), LOC_Os12g17450.1 (LOC_OS12G17450.1), LOC_Os12g17620.1 (LOC_OS12G17620.1), LOC_Os12g17780.1 (LOC_OS12G17780.1), LOC_Os01g15760.1 (LOC_OS01G15760.1), LOC_Os12g18080.1 (LOC_OS12G18080.1), LOC_Os12g18400.1 (LOC_OS12G18400.1), LOC_Os12g18840.1 (LOC_OS12G18840.1), LOC_Os12g19000.1 (LOC_OS12G19000.1), LOC_Os12g19490.1 (LOC_OS12G19490.1), LOC_Os12g19810.1 (LOC_OS12G19810.1), LOC_Os12g20240.1 (LOC_OS12G20240.1), LOC_Os12g20470.1 (LOC_OS12G20470.1), LOC_Os12g21660.1 (LOC_OS12G21660.1), LOC_Os12g21730.1 (LOC_OS12G21730.1), LOC_Os12g21910.1 (LOC_OS12G21910.1), LOC_Os12g22190.1 (LOC_OS12G22190.1), LOC_Os12g22200.1 (LOC_OS12G22200.1), LOC_Os12g22260.1 (LOC_OS12G22260.1), LOC_Os12g22710.1 (LOC_OS12G22710.1), LOC_Os12g23110.1 (LOC_OS12G23110.1), LOC_Os12g23374.1 (LOC_OS12G23374.1), LOC_Os12g23490.1 (LOC_OS12G23490.1), LOC_Os12g23560.1 (LOC_OS12G23560.1), LOC_Os12g23770.1 (LOC_OS12G23770.1), LOC_Os12g23990.1 (LOC_OS12G23990.1), LOC_Os12g24120.1 (LOC_OS12G24120.1), LOC_Os12g24200.1 (LOC_OS12G24200.1), LOC_Os12g24510.1 (LOC_OS12G24510.1), LOC_Os12g25070.1 (LOC_OS12G25070.1), LOC_Os12g25510.1 (LOC_OS12G25510.1), LOC_Os12g25830.1 (LOC_OS12G25830.1), LOC_Os12g26240.1 (LOC_OS12G26240.1), LOC_Os12g26444.1 (LOC_OS12G26444.1), LOC_Os12g26500.1 (LOC_OS12G26500.1), LOC_Os01g16500.1 (LOC_OS01G16500.1), LOC_Os12g27410.1 (LOC_OS12G27410.1), LOC_Os12g28360.1 (LOC_OS12G28360.1), LOC_Os12g29700.1 (LOC_OS12G29700.1), LOC_Os12g29890.1 (LOC_OS12G29890.1), LOC_Os01g16690.1 (LOC_OS01G16690.1), LOC_Os12g30680.1 (LOC_OS12G30680.1), LOC_Os12g32420.1 (LOC_OS12G32420.1), LOC_Os12g33000.1 (LOC_OS12G33000.1), LOC_Os01g16790.1 (LOC_OS01G16790.1), LOC_Os12g34760.1 (LOC_OS12G34760.1), LOC_Os12g35280.1 (LOC_OS12G35280.1), LOC_Os12g36140.1 (LOC_OS12G36140.1), LOC_Os12g36390.1 (LOC_OS12G36390.1), LOC_Os12g36510.1 (LOC_OS12G36510.1), LOC_Os12g36780.1 (LOC_OS12G36780.1), LOC_Os12g37010.1 (LOC_OS12G37010.1), LOC_Os12g38020.1 (LOC_OS12G38020.1), LOC_Os12g39260.1 (LOC_OS12G39260.1), LOC_Os01g17460.1 (LOC_OS01G17460.1), LOC_Os12g40690.1 (LOC_OS12G40690.1), LOC_Os12g40810.1 (LOC_OS12G40810.1), LOC_Os01g18040.1 (LOC_OS01G18040.1), LOC_Os12g41000.1 (LOC_OS12G41000.1), LOC_Os12g41730.1 (LOC_OS12G41730.1), LOC_Os12g42680.1 (LOC_OS12G42680.1), LOC_Os12g42720.1 (LOC_OS12G42720.1), LOC_Os12g43020.1 (LOC_OS12G43020.1), LOC_Os12g43060.1 (LOC_OS12G43060.1), LOC_Os12g43850.1 (LOC_OS12G43850.1), LOC_Os11g01470.1 (LOC_OS11G01470.1), LOC_Os11g01920.1 (LOC_OS11G01920.1), LOC_Os11g03090.1 (LOC_OS11G03090.1), LOC_Os11g04040.1 (LOC_OS11G04040.1), LOC_Os11g05210.1 (LOC_OS11G05210.1), LOC_Os11g05720.1 (LOC_OS11G05720.1), LOC_Os11g06400.1 (LOC_OS11G06400.1), LOC_Os11g07520.1 (LOC_OS11G07520.1), LOC_Os11g08230.1 (LOC_OS11G08230.1), LOC_Os11g08542.1 (LOC_OS11G08542.1), LOC_Os11g08550.1 (LOC_OS11G08550.1), LOC_Os11g08610.1 (LOC_OS11G08610.1), LOC_Os11g09240.1 (LOC_OS11G09240.1), LOC_Os11g09300.1 (LOC_OS11G09300.1), LOC_Os11g09420.1 (LOC_OS11G09420.1), LOC_Os11g11290.1 (LOC_OS11G11290.1), LOC_Os11g12310.1 (LOC_OS11G12310.1), LOC_Os11g12640.1 (LOC_OS11G12640.1), LOC_Os11g13459.1 (LOC_OS11G13459.1), LOC_Os11g13600.1 (LOC_OS11G13600.1), LOC_Os11g14090.1 (LOC_OS11G14090.1), LOC_Os11g14460.1 (LOC_OS11G14460.1), LOC_Os11g14970.1 (LOC_OS11G14970.1), LOC_Os11g15440.1 (LOC_OS11G15440.1), LOC_Os11g15630.1 (LOC_OS11G15630.1), LOC_Os11g16820.1 (LOC_OS11G16820.1), LOC_Os11g17150.1 (LOC_OS11G17150.1), LOC_Os11g17690.1 (LOC_OS11G17690.1), LOC_Os11g18290.1 (LOC_OS11G18290.1), LOC_Os11g19110.1 (LOC_OS11G19110.1), LOC_Os11g19350.1 (LOC_OS11G19350.1), LOC_Os11g19380.1 (LOC_OS11G19380.1), LOC_Os11g19960.1 (LOC_OS11G19960.1), LOC_Os11g20290.1 (LOC_OS11G20290.1), LOC_Os11g20460.1 (LOC_OS11G20460.1), LOC_Os11g20760.1 (LOC_OS11G20760.1), LOC_Os11g21960.1 (LOC_OS11G21960.1), LOC_Os01g19190.1 (LOC_OS01G19190.1), LOC_Os11g22670.1 (LOC_OS11G22670.1), LOC_Os11g22850.1 (LOC_OS11G22850.1), LOC_Os11g23140.1 (LOC_OS11G23140.1), LOC_Os11g23970.1 (LOC_OS11G23970.1), LOC_Os11g24990.1 (LOC_OS11G24990.1), LOC_Os11g25280.1 (LOC_OS11G25280.1), LOC_Os11g25350.1 (LOC_OS11G25350.1), LOC_Os11g25930.1 (LOC_OS11G25930.1), LOC_Os11g26820.1 (LOC_OS11G26820.1), LOC_Os11g27180.1 (LOC_OS11G27180.1), LOC_Os11g27210.1 (LOC_OS11G27210.1), LOC_Os11g28240.1 (LOC_OS11G28240.1), LOC_Os11g28400.1 (LOC_OS11G28400.1), LOC_Os11g29180.1 (LOC_OS11G29180.1), LOC_Os11g29530.1 (LOC_OS11G29530.1), LOC_Os11g29880.1 (LOC_OS11G29880.1), LOC_Os11g30530.1 (LOC_OS11G30530.1), LOC_Os11g30650.1 (LOC_OS11G30650.1), LOC_Os11g30840.1 (LOC_OS11G30840.1), LOC_Os11g30990.1 (LOC_OS11G30990.1), LOC_Os11g31990.1 (LOC_OS11G31990.1), LOC_Os11g32060.1 (LOC_OS11G32060.1), LOC_Os11g34500.1 (LOC_OS11G34500.1), LOC_Os11g34600.1 (LOC_OS11G34600.1), LOC_Os11g35200.1 (LOC_OS11G35200.1), LOC_Os01g21210.1 (LOC_OS01G21210.1), LOC_Os11g36380.1 (LOC_OS11G36380.1), LOC_Os11g36640.1 (LOC_OS11G36640.1), LOC_Os11g36860.1 (LOC_OS11G36860.1), LOC_Os11g36870.1 (LOC_OS11G36870.1), LOC_Os11g36880.1 (LOC_OS11G36880.1), LOC_Os11g37820.1 (LOC_OS11G37820.1), LOC_Os11g38540.1 (LOC_OS11G38540.1), LOC_Os11g38750.1 (LOC_OS11G38750.1), LOC_Os11g38890.1 (LOC_OS11G38890.1), LOC_Os11g39870.1 (LOC_OS11G39870.1), LOC_Os11g40060.1 (LOC_OS11G40060.1), LOC_Os11g40820.1 (LOC_OS11G40820.1), LOC_Os11g41280.1 (LOC_OS11G41280.1), LOC_Os11g43670.1 (LOC_OS11G43670.1), LOC_Os11g44770.1 (LOC_OS11G44770.1), LOC_Os11g45000.1 (LOC_OS11G45000.1), LOC_Os11g45200.1 (LOC_OS11G45200.1), LOC_Os11g47430.1 (LOC_OS11G47430.1), LOC_Os11g47451.1 (LOC_OS11G47451.1), LOC_Os10g01230.1 (LOC_OS10G01230.1), LOC_Os10g01320.1 (LOC_OS10G01320.1), LOC_Os10g01850.1 (LOC_OS10G01850.1), LOC_Os10g01890.1 (LOC_OS10G01890.1), LOC_Os10g02160.1 (LOC_OS10G02160.1), LOC_Os10g02430.1 (LOC_OS10G02430.1), LOC_Os10g02570.1 (LOC_OS10G02570.1), LOC_Os10g02860.1 (LOC_OS10G02860.1), LOC_Os10g06010.1 (LOC_OS10G06010.1), LOC_Os10g06110.1 (LOC_OS10G06110.1), LOC_Os10g06490.1 (LOC_OS10G06490.1), LOC_Os10g07310.1 (LOC_OS10G07310.1), LOC_Os10g07410.1 (LOC_OS10G07410.1), LOC_Os10g08920.1 (LOC_OS10G08920.1), LOC_Os10g09480.1 (LOC_OS10G09480.1), LOC_Os10g09610.1 (LOC_OS10G09610.1), LOC_Os10g09810.1 (LOC_OS10G09810.1), LOC_Os10g10350.1 (LOC_OS10G10350.1), LOC_Os10g11680.1 (LOC_OS10G11680.1), LOC_Os10g11954.1 (LOC_OS10G11954.1), LOC_Os10g12030.1 (LOC_OS10G12030.1), LOC_Os10g12740.1 (LOC_OS10G12740.1), LOC_Os01g22750.1 (LOC_OS01G22750.1), LOC_Os10g13610.1 (LOC_OS10G13610.1), LOC_Os10g13960.1 (LOC_OS10G13960.1), LOC_Os10g15170.1 (LOC_OS10G15170.1), LOC_Os10g16460.1 (LOC_OS10G16460.1), LOC_Os10g16560.1 (LOC_OS10G16560.1), LOC_Os10g16860.1 (LOC_OS10G16860.1), LOC_Os10g17030.1 (LOC_OS10G17030.1), LOC_Os10g17410.1 (LOC_OS10G17410.1), LOC_Os10g17470.1 (LOC_OS10G17470.1), LOC_Os10g18060.1 (LOC_OS10G18060.1), LOC_Os10g20040.1 (LOC_OS10G20040.1), LOC_Os10g20180.1 (LOC_OS10G20180.1), LOC_Os10g20440.1 (LOC_OS10G20440.1), LOC_Os10g21350.1 (LOC_OS10G21350.1), LOC_Os01g23550.1 (LOC_OS01G23550.1), LOC_Os10g21830.1 (LOC_OS10G21830.1), LOC_Os10g21850.1 (LOC_OS10G21850.1), LOC_Os10g22010.1 (LOC_OS10G22010.1), LOC_Os10g22640.1 (LOC_OS10G22640.1), LOC_Os10g23150.1 (LOC_OS10G23150.1), LOC_Os10g25080.1 (LOC_OS10G25080.1), LOC_Os10g25270.1 (LOC_OS10G25270.1), LOC_Os10g25890.1 (LOC_OS10G25890.1), LOC_Os10g27040.1 (LOC_OS10G27040.1), LOC_Os10g28310.1 (LOC_OS10G28310.1), LOC_Os10g28470.1 (LOC_OS10G28470.1), LOC_Os01g23670.1 (LOC_OS01G23670.1), LOC_Os10g30130.1 (LOC_OS10G30130.1), LOC_Os01g23900.1 (LOC_OS01G23900.1), LOC_Os10g30660.1 (LOC_OS10G30660.1), LOC_Os01g74260.1 (LOC_OS01G74260.1)
   enzyme: retrotransposon protein, putative, Ty3-gypsy subclass, encoded by LOC_Os10g32649.1 (LOC_OS10G32649.1), LOC_Os10g33010.1 (LOC_OS10G33010.1), LOC_Os10g38370.1 (LOC_OS10G38370.1), LOC_Os10g38402.1 (LOC_OS10G38402.1), LOC_Os10g40150.1 (LOC_OS10G40150.1), LOC_Os01g25679.1 (LOC_OS01G25679.1), LOC_Os01g25860.1 (LOC_OS01G25860.1), LOC_Os10g42050.1 (LOC_OS10G42050.1), LOC_Os10g42470.1 (LOC_OS10G42470.1), LOC_Os01g26190.1 (LOC_OS01G26190.1), LOC_Os10g42999.1 (LOC_OS10G42999.1), LOC_Os09g01060.1 (LOC_OS09G01060.1), LOC_Os09g01070.1 (LOC_OS09G01070.1), LOC_Os09g01100.1 (LOC_OS09G01100.1), LOC_Os09g01230.1 (LOC_OS09G01230.1), LOC_Os09g01240.1 (LOC_OS09G01240.1), LOC_Os01g26756.1 (LOC_OS01G26756.1), LOC_Os09g01250.1 (LOC_OS09G01250.1), LOC_Os09g01260.1 (LOC_OS09G01260.1), LOC_Os09g01270.1 (LOC_OS09G01270.1), LOC_Os09g01340.1 (LOC_OS09G01340.1), LOC_Os09g01560.1 (LOC_OS09G01560.1), LOC_Os01g26760.1 (LOC_OS01G26760.1), LOC_Os09g01820.1 (LOC_OS09G01820.1), LOC_Os09g02020.1 (LOC_OS09G02020.1), LOC_Os09g02110.1 (LOC_OS09G02110.1), LOC_Os09g02190.1 (LOC_OS09G02190.1), LOC_Os09g02460.1 (LOC_OS09G02460.1), LOC_Os09g02940.1 (LOC_OS09G02940.1), LOC_Os09g02990.1 (LOC_OS09G02990.1), LOC_Os09g03110.1 (LOC_OS09G03110.1), LOC_Os09g03350.1 (LOC_OS09G03350.1), LOC_Os09g03420.1 (LOC_OS09G03420.1), LOC_Os09g03430.1 (LOC_OS09G03430.1), LOC_Os09g03830.1 (LOC_OS09G03830.1), LOC_Os09g04400.1 (LOC_OS09G04400.1), LOC_Os09g04420.1 (LOC_OS09G04420.1), LOC_Os09g04740.1 (LOC_OS09G04740.1), LOC_Os09g06610.1 (LOC_OS09G06610.1), LOC_Os01g27320.1 (LOC_OS01G27320.1), LOC_Os09g06800.1 (LOC_OS09G06800.1), LOC_Os09g06820.1 (LOC_OS09G06820.1), LOC_Os09g07070.1 (LOC_OS09G07070.1), LOC_Os09g07270.1 (LOC_OS09G07270.1), LOC_Os09g07680.1 (LOC_OS09G07680.1), LOC_Os09g07890.1 (LOC_OS09G07890.1), LOC_Os09g08180.1 (LOC_OS09G08180.1), LOC_Os09g08224.1 (LOC_OS09G08224.1), LOC_Os09g08750.1 (LOC_OS09G08750.1), LOC_Os09g08870.1 (LOC_OS09G08870.1), LOC_Os09g09090.1 (LOC_OS09G09090.1), LOC_Os09g09100.1 (LOC_OS09G09100.1), LOC_Os09g09130.1 (LOC_OS09G09130.1), LOC_Os09g09240.1 (LOC_OS09G09240.1), LOC_Os09g09400.1 (LOC_OS09G09400.1), LOC_Os09g09580.1 (LOC_OS09G09580.1), LOC_Os09g09660.1 (LOC_OS09G09660.1), LOC_Os09g09680.1 (LOC_OS09G09680.1), LOC_Os09g09770.1 (LOC_OS09G09770.1), LOC_Os09g09870.1 (LOC_OS09G09870.1), LOC_Os09g09960.1 (LOC_OS09G09960.1), LOC_Os09g10170.1 (LOC_OS09G10170.1), LOC_Os09g10450.1 (LOC_OS09G10450.1), LOC_Os09g10470.1 (LOC_OS09G10470.1), LOC_Os09g10540.1 (LOC_OS09G10540.1), LOC_Os09g10920.1 (LOC_OS09G10920.1), LOC_Os09g11040.1 (LOC_OS09G11040.1), LOC_Os01g27960.1 (LOC_OS01G27960.1), LOC_Os09g11100.1 (LOC_OS09G11100.1), LOC_Os09g11360.1 (LOC_OS09G11360.1)
